[Prothrombin]-Methylmalonic acid (Prothrombin, F2, UniProt P18292)

Organism: Rattus norvegicus
EC: 3.4.21.5

Function
Thrombin, which cleaves bonds after Arg and Lys, converts fibrinogen to fibrin and activates factors V, VII, VIII, XIII, and, in complex with thrombomodulin, protein C. Functions in blood homeostasis, inflammation and wound healing.

Reactions it takes part in
Reduced Vitamin K (phylloquinone) + [Prothrombin]-Propionic acid + Oxygen + Carbon dioxide => Vitamin K1 2,3-epoxide + [Prothrombin]-Methylmalonic acid + Water; catalysed by Vitamin K-dependent gamma-carboxylase